Glyoxylate cycle in Caballeronia mineralivorans PML1(12)

Class: Carbohydrate metabolism. Proteins placed by automatic annotation (unreviewed entries).

Sub-pathway: (S)-malate from isocitrate
Step 2 of 2: malate synthase (EC 2.3.3.9). Genes: EOS_34195 (A0A0J1CM29)
  glyoxylate + acetyl-CoA + H2O = (S)-malate + CoA + H(+) [RHEA:18181]
